AMP biosynthesis via de novo pathway in Adlercreutzia mucosicola

Class: Purine metabolism. Proteins placed by automatic annotation (unreviewed entries).

Sub-pathway: AMP from IMP
Step 1 of 2: adenylosuccinate synthase (EC 6.3.4.4). Genes: purA (GKZ27_02285, A0A6N8JK84)
  IMP + L-aspartate + GTP = N(6)-(1,2-dicarboxyethyl)-AMP + GDP + phosphate + 2 H(+) [RHEA:15753]
Step 2 of 2: adenylosuccinate lyase (EC 4.3.2.2). Genes: GKZ27_09410 (A0A6N8JR67)
  (2S)-2-[5-amino-1-(5-phospho-beta-D-ribosyl)imidazole-4-carboxamido]succinate = 5-amino-1-(5-phospho-beta-D-ribosyl)imidazole-4-carboxamide + fumarate [RHEA:23920]
  N(6)-(1,2-dicarboxyethyl)-AMP = fumarate + AMP [RHEA:16853]
